7,8-dihydroneopterin triphosphate biosynthesis in Mycobacterium innocens

Class: Cofactor biosynthesis. Proteins placed by automatic annotation (unreviewed entries).

Sub-pathway: 7,8-dihydroneopterin triphosphate from GTP
Step 1 of 1: GTP cyclohydrolase I (EC 3.5.4.16). Genes: folE_1 (LAUMK13_02903, A0A498Q2L9), folE_2 (LAUMK13_04895, A0A498QI51)
  GTP + H2O = 7,8-dihydroneopterin 3'-triphosphate + formate + H(+) [RHEA:17473]
